# Viral life cycle - HIV-1 - Sphingomonas bisphenolicum
KEGG pathway sbin03250
Organism: Sphingomonas bisphenolicum (Prokaryotes > Bacteria > Alphaproteobacteria > Sphingomonas)
Genes are placed on KEGG's reference pathway by orthology. The organism may not use every step.
Class: Genetic Information Processing > Information processing in viruses

Genes
  SBA_ch1_03580: peptidyl-prolyl cis-trans isomerase [K03767; EC 5.2.1.8]
  SBA_ch1_12920: peptidyl-prolyl cis-trans isomerase [K03767; EC 5.2.1.8]
